A KEGG organism pathway
Organism: Edaphobacter albus (Prokaryotes > Bacteria > Acidobacteriota > Edaphobacter)
Projected from a reference pathway through KEGG orthologs, so not all of it need apply to this organism.

Genes
- H7846_08530: peptidylprolyl isomerase [K03767; EC 5.2.1.8]
- H7846_08535: peptidylprolyl isomerase [K03767; EC 5.2.1.8]

Name of this pathway: Viral life cycle - HIV-1 - Edaphobacter albus
KEGG pathway edg03250
Class: Genetic Information Processing > Information processing in viruses
